One subsystem of EMBL GEMs Tepidanaerobacter acetatoxydans Re1, a genome-scale metabolic model of Tepidanaerobacter acetatoxydans Re1: 15 reactions and 16 genes.
The model file names no subsystems; reactions are grouped by the subsystem or pathway that their identifiers have in BiGG, VMH, KEGG or MetaCyc, so a group may be only a fragment of its pathway.

reaction | equation | compartment | EC | gene rule | PMID
Acetolactate synthase | H+ + 2 Pyruvate => (S)-2-Acetolactate + CO2 | cytosol | 2.2.1.6 | WP_013778986.1 or (WP_013777838.1 and WP_013778986.1) or (WP_013778986.1 and WP_013778992.1) | -
Ketol-acid reductoisomerase (2,3-dihydroxy-3-methylbutanoate) | (R)-2,3-Dihydroxy-3-methylbutanoate + Nicotinamide adenine dinucleotide phosphate <=> (S)-2-Acetolactate + H+ + Nicotinamide adenine dinucleotide phosphate - reduced | cytosol | 1.1.1.86 | WP_013778991.1 | -
Dihydroxy-acid dehydratase (2,3-dihydroxy-3-methylbutanoate) | (R)-2,3-Dihydroxy-3-methylbutanoate => 3-Methyl-2-oxobutanoate + H2O | cytosol | 4.2.1.9 | WP_013779001.1 or WP_013779539.1 | -
2-isopropylmalate synthase | 3-Methyl-2-oxobutanoate + Acetyl-CoA + H2O => 3-Carboxy-3-hydroxy-4-methylpentanoate + Coenzyme A + H+ | cytosol | 2.3.3.13 | WP_013778990.1 | -
2-isopropylmalate hydratase | 2-Isopropylmaleate + H2O <=> 3-Carboxy-3-hydroxy-4-methylpentanoate | cytosol | 4.2.1.33 | WP_013779329.1 or (WP_013777524.1 and WP_013779329.1) or (WP_013778988.1 and WP_013778989.1) or (WP_013779329.1 and WP_013779330.1) | -
Valine transaminase | 2-Oxoglutarate + L-Valine <=> 3-Methyl-2-oxobutanoate + L-Glutamate | cytosol | 2.6.1.6 | WP_013778985.1 | -
Isoleucine transaminase | 2-Oxoglutarate + L-Isoleucine <=> (S)-3-Methyl-2-oxopentanoate + L-Glutamate | cytosol | 2.6.1.42 | WP_013778985.1 | -
Leucine transaminase | 2-Oxoglutarate + L-Leucine <=> 4-Methyl-2-oxopentanoate + L-Glutamate | cytosol | 2.6.1.67 | WP_013778985.1 | -
3-isopropylmalate dehydrogenase | 3-Carboxy-2-hydroxy-4-methylpentanoate + Nicotinamide adenine dinucleotide => 3-Carboxy-4-methyl-2-oxopentanoate + H+ + Nicotinamide adenine dinucleotide - reduced | cytosol | 1.1.1.85 | WP_013778987.1 | -
2-Oxo-4-methyl-3-carboxypentanoate decarboxylation | 3-Carboxy-4-methyl-2-oxopentanoate + H+ => 4-Methyl-2-oxopentanoate + CO2 | cytosol | 1.1.1.85 | WP_013778987.1 (can also be spontaneous) | -
3-isopropylmalate dehydratase | 3-Carboxy-2-hydroxy-4-methylpentanoate <=> 2-Isopropylmaleate + H2O | cytosol | 4.2.1.33 | WP_013779329.1 or (WP_013777524.1 and WP_013779329.1) or (WP_013778988.1 and WP_013778989.1) or (WP_013779329.1 and WP_013779330.1) | -
L-threonine deaminase | L-Threonine => 2-Oxobutanoate + Ammonium | cytosol | 4.3.1.19 | WP_013777295.1 | -
2-aceto-2-hydroxybutanoate synthase | 2-Oxobutanoate + H+ + Pyruvate => (S)-2-Aceto-2-hydroxybutanoate + CO2 | cytosol | 2.2.1.6 | (WP_013777838.1 and WP_013778986.1) or (WP_013778986.1 and WP_013778992.1) or (WP_013778986.1 and WP_013779540.1) | -
Ketol-acid reductoisomerase (2-Acetolactate) | (S)-2-Aceto-2-hydroxybutanoate + H+ + Nicotinamide adenine dinucleotide phosphate - reduced <=> (R)-2,3-Dihydroxy-3-methylpentanoate + Nicotinamide adenine dinucleotide phosphate | cytosol | 1.1.1.86 | WP_013778991.1 | -
Dihydroxy-acid dehydratase (2,3-dihydroxy-3-methylpentanoate) | (R)-2,3-Dihydroxy-3-methylpentanoate => (S)-3-Methyl-2-oxopentanoate + H2O | cytosol | 4.2.1.9 | WP_013779001.1 or WP_013779539.1 | -

Subsystem: Valine, leucine, and isoleucine metabolism